Organism: Marinobacter maroccanus. Proteins placed by automatic annotation (unreviewed entries).

Sub-pathway: sulfite from sulfate
Step 1 of 3: sulfate adenylyltransferase (EC 2.7.7.4). Genes: cysN (KEHDKFFH_01075, A0A2S5ZEW9), cysD (KEHDKFFH_01080, A0A2S5ZEZ8)
  sulfate + ATP + H(+) = adenosine 5'-phosphosulfate + diphosphate [RHEA:18133]

Pathway: hydrogen sulfide biosynthesis (sulfur metabolism) in Marinobacter maroccanus.
